Organism: Burkholderia gladioli BSR3. Proteins placed by automatic annotation (unreviewed entries).

Sub-pathway: protein N(6)-(lipoyl)lysine from octanoyl-[acyl-carrier-protein]
Step 1 of 2: lipoyl(octanoyl) transferase (EC 2.3.1.181). Genes: lipB (bgla_1g35740, F2LE60)
  octanoyl-[ACP] + L-lysyl-[protein] = N(6)-octanoyl-L-lysyl-[protein] + holo-[ACP] + H(+) [RHEA:17665]
Step 2 of 2: lipoyl synthase (EC 2.8.1.8). Genes: lipA (bgla_1g35730, F2LE59)
  [[Fe-S] cluster scaffold protein carrying a second [4Fe-4S](2+) cluster] + N(6)-octanoyl-L-lysyl-[protein] + 2 oxidized [2Fe-2S]-[ferredoxin] + 2 S-adenosyl-L-methionine + 4 H(+) = [[Fe-S] cluster scaffold protein] + N(6)-[(R)-dihydrolipoyl]-L-lysyl-[protein] + 4 Fe(3+) + 2 hydrogen sulfide + 2 5'-deoxyadenosine + 2 L-methionine + 2 reduced [2Fe-2S]-[ferredoxin] [RHEA:16585]

Pathway: protein lipoylation via endogenous pathway (protein modification) in Burkholderia gladioli BSR3.
